# Vesicle trafficking > endocytic trafficking > ubiquitylated cargo adaptation > cargo deubiquitination > deubiquitinase (AMSH)

Organism: Brachypodium distachyon
Source: MapMan bin assignment (PLAZA 5.0)

Genes assigned to this bin (3):
- LOC100826031 (AMSH-like ubiquitin thioesterase 3)
- LOC100827373 (AMSH-like ubiquitin thioesterase 3)
- LOC100844070 (AMSH-like ubiquitin thioesterase 2)

Identifier: 22.4.3.2.1
Parent bin: Vesicle trafficking > endocytic trafficking > ubiquitylated cargo adaptation > cargo deubiquitination
